UDP-N-acetyl-alpha-D-glucosamine biosynthesis in Thielaviopsis punctulata

Class: Nucleotide-sugar biosynthesis. Proteins placed by automatic annotation (unreviewed entries).

Sub-pathway: N-acetyl-alpha-D-glucosamine 1-phosphate from alpha-D-glucosamine 6-phosphate (route I)
Step 1 of 2: glucosamine-phosphate N-acetyltransferase (EC 2.3.1.4). Genes: TD95_002888 (A0A0F4ZD27)
  D-glucosamine 6-phosphate + acetyl-CoA = N-acetyl-D-glucosamine 6-phosphate + CoA + H(+) [RHEA:10292]
Step 2 of 2: phosphoacetylglucosamine mutase (EC 5.4.2.3). Genes: TD95_003795 (A0A0F4ZDY5)
  N-acetyl-alpha-D-glucosamine 1-phosphate = N-acetyl-D-glucosamine 6-phosphate [RHEA:23804]

Sub-pathway: alpha-D-glucosamine 6-phosphate from D-fructose 6-phosphate
Step 1 of 1: glutamine--fructose-6-phosphate transaminase (isomerizing) (EC 2.6.1.16). Genes: TD95_001736 (A0A0F4ZBJ4)
  D-fructose 6-phosphate + L-glutamine = D-glucosamine 6-phosphate + L-glutamate [RHEA:13237]

Not placed at a step:
Other members. Genes: TD95_000515 (A0A0F4Z909)
